Tricarboxylic acid cycle in Mesorhizobium hungaricum

Class: Carbohydrate metabolism. Proteins placed by automatic annotation (unreviewed entries).

Sub-pathway: isocitrate from oxaloacetate
Step 1 of 2: citrate synthase (unknown stereospecificity) (EC 2.3.3.16); citrate (Si)-synthase (EC 2.3.3.1). Genes: QV13_23080 (A0A1C2DCL7), QV13_13640 (A0A1C2DSN2)
  oxaloacetate + acetyl-CoA + H2O = citrate + CoA + H(+) [RHEA:16845]
Step 2 of 2: aconitate hydratase (EC 4.2.1.3); 2-methylisocitrate dehydratase (EC 4.2.1.99). Genes: QV13_27185 (A0A1C2DEP3)
  citrate = D-threo-isocitrate [RHEA:10336]
  (2S,3R)-3-hydroxybutane-1,2,3-tricarboxylate = 2-methyl-cis-aconitate + H2O [RHEA:17941]

Sub-pathway: succinate from succinyl-CoA (ligase route)
Step 1 of 1: succinate--CoA ligase (ADP-forming) (EC 6.2.1.5); succinate--CoA ligase (GDP-forming) (EC 6.2.1.4). Genes: sucD (QV13_27100, A0A1C2DEP9), sucD (QV13_03570, A0A1C2EAC9)
  succinate + ATP + CoA = succinyl-CoA + ADP + phosphate [RHEA:17661]
  GTP + succinate + CoA = succinyl-CoA + GDP + phosphate [RHEA:22120]
Step 1 of 1: succinate--CoA ligase (ADP-forming) (EC 6.2.1.5); succinate--CoA ligase (GDP-forming) (EC 6.2.1.4); malate--CoA ligase (EC 6.2.1.9). Genes: sucC (QV13_27110, A0A1C2DEV3), sucC (QV13_03565, A0A1C2EAB3)
  succinate + ATP + CoA = succinyl-CoA + ADP + phosphate [RHEA:17661]
  GTP + succinate + CoA = succinyl-CoA + GDP + phosphate [RHEA:22120]
  (S)-malate + ATP + CoA = (S)-malyl-CoA + ADP + phosphate [RHEA:26193]

Sub-pathway: fumarate from succinate (eukaryal route)
Step 1 of 1: succinate dehydrogenase (EC 1.3.5.1). Genes: QV13_27375 (A0A1C2DEQ0), QV13_27390 (A0A1C2DEQ1)
  a quinone + succinate = fumarate + a quinol [RHEA:40523]

Sub-pathway: (S)-malate from fumarate
Step 1 of 1: fumarate hydratase (EC 4.2.1.2). Genes: fumC (QV13_17375, A0A1C2DHN7)
  (S)-malate = fumarate + H2O [RHEA:12460]

Not placed at a step:
Other members. Genes: QV13_23075 (A0A1C2DCN0), QV13_27370 (A0A1C2DES5)
